EMBL GEMs Marinobacterium rhizophilum DSM 18822: Pyruvate metabolism
Organism: Marinobacterium rhizophilum DSM 18822
9 reactions and 14 genes.
The model file names no subsystems; reactions are grouped by the subsystem or pathway that their identifiers have in BiGG, VMH, KEGG or MetaCyc, so a group may be only a fragment of its pathway.

- Acetate + ATP <-> Acetyl phosphate + ADP in the cytosol. Acetate kinase (EC 2.7.2.15), encoded by WP_020682219.1.
- Acetyl-CoA + Phosphate <-> Acetyl phosphate + Coenzyme A in the cytosol. Phosphotransacetylase (EC 2.3.1.8), encoded by WP_020682220.1.
- Acetate + ATP + Coenzyme A -> Acetyl-CoA + AMP + Diphosphate in the cytosol. Acetyl-CoA synthetase (EC 6.2.1.1), encoded by WP_020681275.1 or WP_020681768.1 or WP_020683199.1.
- Flavin adenine dinucleotide oxidized + L-Malate -> Flavin adenine dinucleotide reduced + Oxaloacetate in the cytosol. (S)-Malate:(acceptor) oxidoreductase (EC 1.1.5.4), encoded by WP_051103896.1.
- H+ + Oxaloacetate -> CO2 + Pyruvate in the cytosol. Oxaloacetate decarboxylase (EC 4.1.1.3), encoded by WP_020682915.1 or WP_026291685.1.
- D-Lactate + Nicotinamide adenine dinucleotide <-> H+ + Nicotinamide adenine dinucleotide - reduced + Pyruvate in the cytosol. D-lactate dehydrogenase (EC 1.1.1.28), encoded by WP_020680759.1.
- Reduced glutathione + D-Lactaldehyde + Nicotinamide adenine dinucleotide <-> H+ + (R)-S-Lactoylglutathione + Nicotinamide adenine dinucleotide - reduced in the cytosol. D-Lactaldehyde NAD+ oxidoreductase (glutathione-formylating), encoded by WP_020680253.1.
- Acetaldehyde + H+ + Nicotinamide adenine dinucleotide - reduced -> Ethanol + Nicotinamide adenine dinucleotide in the cytosol. Alcohol dehydrogenase  reverse rxn  acetaldehyde   ethanol (EC 1.1.1.71), encoded by WP_020680659.1 or WP_020682028.1.
- Ethanol + Nicotinamide adenine dinucleotide <-> Acetaldehyde + H+ + Nicotinamide adenine dinucleotide - reduced in the cytosol. Alcohol dehydrogenase (ethanol) (EC 1.1.1.71), encoded by WP_020679847.1 or WP_020680253.1 or WP_020680659.1 or WP_020682028.1 or WP_020683122.1.